NAD(+) biosynthesis in Nocardioides baekrokdamisoli

Class: Cofactor biosynthesis. Proteins placed by automatic annotation (unreviewed entries).

Sub-pathway: iminoaspartate from L-aspartate (oxidase route)
Step 1 of 1: L-aspartate oxidase (EC 1.4.3.16). Genes: nadB (Back2_20830, A0A3G9IHI7)
  L-aspartate + O2 = iminosuccinate + H2O2 [RHEA:25876]

Sub-pathway: quinolinate from iminoaspartate
Step 1 of 1: quinolinate synthase (EC 2.5.1.72). Genes: nadA (Back2_25560, A0A3G9J5K0)
  iminosuccinate + dihydroxyacetone phosphate = quinolinate + phosphate + 2 H2O + H(+) [RHEA:25888]

Sub-pathway: nicotinate D-ribonucleotide from quinolinate
Step 1 of 1: nicotinate-nucleotide diphosphorylase (carboxylating) (EC 2.4.2.19). Genes: Back2_20840 (A0A3G9IFQ3)
  nicotinate beta-D-ribonucleotide + CO2 + diphosphate = quinolinate + 5-phospho-alpha-D-ribose 1-diphosphate + 2 H(+) [RHEA:12733]

Sub-pathway: deamido-NAD(+) from nicotinate D-ribonucleotide
Step 1 of 1: nicotinate-nucleotide adenylyltransferase (EC 2.7.7.18). Genes: nadD (Back2_04160, A0A3G9IZK1)
  nicotinate beta-D-ribonucleotide + ATP + H(+) = deamido-NAD(+) + diphosphate [RHEA:22860]

Sub-pathway: NAD(+) from deamido-NAD(+) (L-Gln route)
Step 1 of 1: NAD(+) synthase (glutamine-hydrolyzing) (EC 6.3.5.1). Genes: nadE (Back2_28270, A0A3G9IHJ9)
  deamido-NAD(+) + L-glutamine + ATP + H2O = L-glutamate + AMP + diphosphate + NAD(+) + H(+) [RHEA:24384]
